# Cell cycle organisation > organelle division > mitochondrion and peroxisome division

Organism: Panicum hallii
Source: MapMan bin assignment (PLAZA 5.0)

Cell cycle organisation > organelle division > mitochondrion and peroxisome division > dynamin-like protein (DRP3) (2):
Pahal.5G041000 Pahal.7G118800

Cell cycle organisation > organelle division > mitochondrion and peroxisome division > DRP3-recruiting factor (FIS1) (3):
Pahal.5G018000, Pahal.9G460500, Pahal.3G299800

Cell cycle organisation > organelle division > mitochondrion and peroxisome division > mitochondrial fission factor (NETWORK/ELM1) (2):
- Pahal.7G140900
- Pahal.1G256100

Cell cycle organisation > organelle division > mitochondrion and peroxisome division > peroxisomal fission factor (PEX11) (4):
Pahal.4G345100, Pahal.7G234200, Pahal.9G495100, Pahal.9G631100

Cell cycle organisation > organelle division > mitochondrion and peroxisome division > PEX11-repression factor (FHA3) (1):
Pahal.9G104100

Identifier: 13.6.2
Parent bin: Cell cycle organisation > organelle division
Child terms with annotated genes: Cell cycle organisation > organelle division > mitochondrion and peroxisome division > dynamin-like protein (DRP3) (2); Cell cycle organisation > organelle division > mitochondrion and peroxisome division > DRP3-recruiting factor (FIS1) (3); Cell cycle organisation > organelle division > mitochondrion and peroxisome division > mitochondrial fission factor (NETWORK/ELM1) (2); Cell cycle organisation > organelle division > mitochondrion and peroxisome division > peroxisomal fission factor (PEX11) (4); Cell cycle organisation > organelle division > mitochondrion and peroxisome division > PEX11-repression factor (FHA3) (1)
